Selenocysteinyl-tRNA(Sec) biosynthesis in Desulfofundulus thermobenzoicus

Class: Aminoacyl-tRNA biosynthesis. Proteins placed by automatic annotation (unreviewed entries).

Sub-pathway: L-seryl-tRNA(Sec) from L-serine and tRNA(Sec)
Step 1 of 1: serine--tRNA ligase (EC 6.1.1.11). Genes: serS (GFC01_12300, A0A6N7ISI9)
  tRNA(Sec) + L-serine + ATP = L-seryl-tRNA(Sec) + AMP + diphosphate + H(+) [RHEA:42580]
  tRNA(Ser) + L-serine + ATP = L-seryl-tRNA(Ser) + AMP + diphosphate + H(+) [RHEA:12292]

Sub-pathway: selenocysteinyl-tRNA(Sec) from L-seryl-tRNA(Sec) (bacterial route)
Step 1 of 1: L-seryl-tRNA(Sec) selenium transferase (EC 2.9.1.1). Genes: selA (GFC01_07180, A0A6N7IR41)
  L-seryl-tRNA(Sec) + selenophosphate + H(+) = L-selenocysteinyl-tRNA(Sec) + phosphate [RHEA:22728]
